# Benzoate degradation - Telluria mixta
KEGG pathway tmj00362
Organism: Telluria mixta (Prokaryotes > Bacteria > Betaproteobacteria > Telluria)
Derived from the reference map by orthology, which does not show that the pathway is active here.
Class: Metabolism > Xenobiotics biodegradation and metabolism

Catechol ortho-cleavage, catechol => 3-oxoadipate (module M00568, complete in this genome):
1. Catechol => cis,cis-Muconate. Catechol + Oxygen <=> cis,cis-Muconate (R00817, EC 1.13.11.1). Catalysed by catechol 1,2-dioxygenase: catA (P0M04_19640).
2. cis,cis-Muconate <=> (S)-5-Oxo-2,5-dihydrofuran-2-acetate (R06989, EC 5.5.1.1). Catalysed by muconate cycloisomerase: P0M04_19650.
3. (S)-5-Oxo-2,5-dihydrofuran-2-acetate <=> 2-Oxo-2,3-dihydrofuran-5-acetate (R06990, EC 5.3.3.4). Catalysed by muconolactone D-isomerase: catC (P0M04_19645).
4. 2-Oxo-2,3-dihydrofuran-5-acetate => 3-Oxoadipate. 2-Oxo-2,3-dihydrofuran-5-acetate + H2O <=> 3-Oxoadipate (R02991, EC 3.1.1.24). Catalysed by 3-oxoadipate enol-lactonase: pcaD (P0M04_19615), pcaD (P0M04_23740).

Benzene degradation, benzene => catechol (module M00548, complete in this genome):
1. Benzene => Phenol. Benzene + Oxygen + NADH + H+ <=> Phenol + NAD+ + H2O (R10042, EC 1.14.13.244). Catalysed by phenol/toluene 2-monooxygenase (NADH) P3/A3: P0M04_30695; phenol/toluene 2-monooxygenase (NADH) P1/A1: P0M04_30705; phenol/toluene 2-monooxygenase (NADH) P2/A2: P0M04_30700; phenol/toluene 2-monooxygenase (NADH) P4/A4: P0M04_30690; phenol/toluene 2-monooxygenase (NADH) P5/A5: P0M04_30685; phenol/toluene 2-monooxygenase (NADH) P0/A0: P0M04_30710.
2. Phenol => Catechol. Phenol + Oxygen + NADH + H+ <=> Catechol + NAD+ + H2O (R10043, EC 1.14.13.244). Catalysed by phenol/toluene 2-monooxygenase (NADH) P3/A3: P0M04_30695; phenol/toluene 2-monooxygenase (NADH) P1/A1: P0M04_30705; phenol/toluene 2-monooxygenase (NADH) P2/A2: P0M04_30700; phenol/toluene 2-monooxygenase (NADH) P4/A4: P0M04_30690; phenol/toluene 2-monooxygenase (NADH) P5/A5: P0M04_30685; phenol/toluene 2-monooxygenase (NADH) P0/A0: P0M04_30710.

Further reactions:
* Cyclohexane-1-carboxylate => trans-4-Hydroxycyclohexanecarboxylate. Cyclohexane-1-carboxylate + 2 Reduced ferredoxin + Oxygen + 2 H+ <=> trans-4-Hydroxycyclohexanecarboxylate + 2 Oxidized ferredoxin + H2O (R13327, EC 1.14.15.40). Catalysed by ferredoxin, 2Fe-2S: fdx (P0M04_17885).
* Catechol => 2-Hydroxymuconate semialdehyde. Catechol + Oxygen <=> 2-Hydroxymuconate semialdehyde (R00816, EC 1.13.11.2). Catalysed by catechol 2,3-dioxygenase: P0M04_30650.
* 2-Hydroxy-2,4-pentadienoate => 4-Hydroxy-2-oxopentanoate. 2-Hydroxy-2,4-pentadienoate + H2O <=> 4-Hydroxy-2-oxopentanoate (R02601, EC 4.2.1.80). Catalysed by 2-oxopent-4-enoate/cis-2-oxohex-4-enoate hydratase: dmpE (P0M04_30675).
* 4-Hydroxy-2-oxopentanoate => Acetaldehyde + Pyruvate. Acetaldehyde + Pyruvate <=> 4-Hydroxy-2-oxopentanoate (R00750, EC 4.1.3.39). Catalysed by 4-hydroxy 2-oxovalerate aldolase: dmpG (P0M04_05510); 4-hydroxy-2-oxovalerate/4-hydroxy-2-oxohexanoate aldolase: dmpG (P0M04_30655).
* Acetaldehyde <=> Acetyl-CoA. Acetaldehyde + CoA + NAD+ <=> Acetyl-CoA + NADH + H+ (R00228, EC 1.2.1.10). Catalysed by acetaldehyde dehydrogenase: P0M04_05505; acetaldehyde/propanal dehydrogenase: P0M04_30660.
* 2-Hydroxymuconate semialdehyde => 2-Hydroxymuconate. 2-Hydroxymuconate semialdehyde + NAD+ + H2O <=> 2-Hydroxymuconate + NADH + H+ (R02762, EC 1.2.1.85). Catalysed by aminomuconate-semialdehyde/2-hydroxymuconate-6-semialdehyde dehydrogenase: P0M04_30680.
* 2-Hydroxymuconate <=> gamma-Oxalocrotonate (R03966, EC 5.3.2.6). Catalysed by 4-oxalocrotonate tautomerase: P0M04_01675, P0M04_04980, P0M04_20205.
* gamma-Oxalocrotonate => 2-Hydroxy-2,4-pentadienoate. gamma-Oxalocrotonate <=> 2-Hydroxy-2,4-pentadienoate + CO2 (R02602, EC 4.1.1.77). Catalysed by 2-oxo-3-hexenedioate decarboxylase: dmpH (P0M04_30670).
* Benzene-1,2,4-triol => 3-Hydroxy-cis,cis-muconate. Benzene-1,2,4-triol + Oxygen <=> 3-Hydroxy-cis,cis-muconate (R04061, EC 1.13.11.37). Catalysed by hydroxyquinol 1,2-dioxygenase: P0M04_19420.
* 2-Maleylacetate => 3-Oxoadipate. 3-Oxoadipate + NAD+ <=> 2-Maleylacetate + NADH + H+ (R02988, EC 1.3.1.32). Catalysed by maleylacetate reductase: P0M04_19450.
* 3-Oxoadipate => 3-Oxoadipyl-CoA. Succinyl-CoA + 3-Oxoadipate <=> Succinate + 3-Oxoadipyl-CoA (R02990, EC 2.8.3.6). Catalysed by 3-oxoadipate CoA-transferase, alpha subunit: P0M04_23895; 3-oxoadipate CoA-transferase, beta subunit: P0M04_23900.
* 3-Oxoadipyl-CoA => Succinyl-CoA + Acetyl-CoA. Succinyl-CoA + Acetyl-CoA <=> CoA + 3-Oxoadipyl-CoA (R00829, EC 2.3.1.16, 2.3.1.174). Catalysed by acetyl-CoA acyltransferase: P0M04_06430; 3-oxoadipyl-CoA thiolase: pcaF (P0M04_12485), pcaF (P0M04_23905).
* 3-Oxoadipate => Succinyl-CoA. 3-Oxoadipate + Acetyl-CoA <=> Acetoacetate + Succinyl-CoA (R13360, EC 2.3.1.318). Catalysed by 3-oxoadipate:acetyl-CoA acetyltransferase: P0M04_19425.
* 2-Maleylacetate => 3-Oxoadipate. 3-Oxoadipate + NADP+ <=> 2-Maleylacetate + NADPH + H+ (R02989, EC 1.3.1.32). Catalysed by maleylacetate reductase: P0M04_19450.
* 3,4-Dihydroxybenzoate => 3-Carboxy-cis,cis-muconate. 3,4-Dihydroxybenzoate + Oxygen <=> 3-Carboxy-cis,cis-muconate (R01631, EC 1.13.11.3). Catalysed by protocatechuate 3,4-dioxygenase, beta subunit: pcaH (P0M04_23755).
* 3-Carboxy-cis,cis-muconate => 2-Carboxy-2,5-dihydro-5-oxofuran-2-acetate. 2-Carboxy-2,5-dihydro-5-oxofuran-2-acetate <=> 3-Carboxy-cis,cis-muconate (R03307, EC 5.5.1.2). Catalysed by 3-carboxy-cis,cis-muconate cycloisomerase: pcaB (P0M04_23745).
* 2-Carboxy-2,5-dihydro-5-oxofuran-2-acetate <=> 2-Oxo-2,3-dihydrofuran-5-acetate. 2-Carboxy-2,5-dihydro-5-oxofuran-2-acetate <=> 2-Oxo-2,3-dihydrofuran-5-acetate + CO2 (R03470, EC 4.1.1.44). Catalysed by 4-carboxymuconolactone decarboxylase: P0M04_12365, P0M04_26465, P0M04_26505, P0M04_30355, P0M04_31890.
* Parapyruvate => Pyruvate. Parapyruvate <=> 2 Pyruvate (R00008, EC 4.1.3.17). Catalysed by 4-hydroxy-4-methyl-2-oxoglutarate aldolase: ligK (P0M04_30045).
* 4-Hydroxybenzoate <=> 3,4-Dihydroxybenzoate. 4-Hydroxybenzoate + Oxygen + NADPH + H+ <=> 3,4-Dihydroxybenzoate + NADP+ + H2O (R01298, EC 1.14.13.2). Catalysed by p-hydroxybenzoate 3-monooxygenase: P0M04_23805.
* 3-Hydroxypimeloyl-CoA => 3-Oxopimeloyl-CoA. 3-Hydroxypimeloyl-CoA + NAD+ <=> 3-Oxopimeloyl-CoA + NADH + H+ (R05305, EC 1.1.1.35). Catalysed by 3-hydroxyacyl-CoA dehydrogenase: P0M04_06435, P0M04_26875.
* 3-Oxopimeloyl-CoA => Glutaryl-CoA. 3-Oxopimeloyl-CoA + CoA <=> Glutaryl-CoA + Acetyl-CoA (R05586, EC 2.3.1.16). Catalysed by acetyl-CoA acyltransferase: P0M04_06430.
* Glutaryl-CoA => Crotonoyl-CoA. Glutaryl-CoA + Electron-transferring flavoprotein <=> Crotonoyl-CoA + Reduced electron-transferring flavoprotein + CO2 (R02488, EC 1.3.8.6). Catalysed by glutaryl-CoA dehydrogenase: P0M04_11900.
* (S)-3-Hydroxybutanoyl-CoA => Acetoacetyl-CoA. (S)-3-Hydroxybutanoyl-CoA + NADP+ <=> Acetoacetyl-CoA + NADPH + H+ (R01976, EC 1.1.1.157). Catalysed by 3-hydroxybutyryl-CoA dehydrogenase: paaC (P0M04_12470).
* Acetoacetyl-CoA => Acetyl-CoA. 2 Acetyl-CoA <=> CoA + Acetoacetyl-CoA (R00238, EC 2.3.1.16, 2.3.1.9). Catalysed by acetyl-CoA C-acetyltransferase: P0M04_08520, P0M04_09660, P0M04_09695, P0M04_22200; acetyl-CoA acyltransferase: P0M04_06430.
* (1E)-4-Oxobut-1-ene-1,2,4-tricarboxylate => 4-Carboxy-4-hydroxy-2-oxoadipate. 4-Carboxy-4-hydroxy-2-oxoadipate <=> (1E)-4-Oxobut-1-ene-1,2,4-tricarboxylate + H2O (R04478, EC 4.2.1.83). Catalysed by 4-oxalmesaconate hydratase: P0M04_30040, P0M04_30105.
* 4-Carboxy-4-hydroxy-2-oxoadipate <=> Oxaloacetate + Pyruvate (R00350, EC 4.1.3.17). Catalysed by 4-hydroxy-4-methyl-2-oxoglutarate aldolase: ligK.
* (1E)-4-Oxobut-1-ene-1,2,4-tricarboxylate <=> (1E,3E)-4-Hydroxybuta-1,3-diene-1,2,4-tricarboxylate (R07839, EC 5.3.2.8). Catalysed by 4-oxalomesaconate tautomerase: P0M04_30035.
* 3-Sulfocatechol => 2-Hydroxymuconate. 3-Sulfocatechol + Oxygen + H2O <=> 2-Hydroxymuconate + Sulfite (R07795, EC 1.13.11.2). Catalysed by catechol 2,3-dioxygenase: P0M04_30650.
* Benzoate => (1R,6S)-1,6-Dihydroxycyclohexa-2,4-diene-1-carboxylate. Benzoate + NADH + H+ + Oxygen <=> (1R,6S)-1,6-Dihydroxycyclohexa-2,4-diene-1-carboxylate + NAD+ (R05621, EC 1.14.12.10). Catalysed by benzoate/toluate 1,2-dioxygenase subunit alpha: benA (P0M04_19635); benzoate/toluate 1,2-dioxygenase subunit beta: benB (P0M04_19630); benzoate/toluate 1,2-dioxygenase reductase component: benC (P0M04_19625).
* (1R,6S)-1,6-Dihydroxycyclohexa-2,4-diene-1-carboxylate => Catechol. (1R,6S)-1,6-Dihydroxycyclohexa-2,4-diene-1-carboxylate + NAD+ <=> Catechol + NADH + CO2 + H+ (R00813, EC 1.3.1.25). Catalysed by dihydroxycyclohexadiene carboxylate dehydrogenase: benD (P0M04_19620).
* Benzoate => (1R,6S)-1,6-Dihydroxycyclohexa-2,4-diene-1-carboxylate. Benzoate + NADPH + H+ + Oxygen <=> (1R,6S)-1,6-Dihydroxycyclohexa-2,4-diene-1-carboxylate + NADP+ (R05622, EC 1.14.12.10). Catalysed by benzoate/toluate 1,2-dioxygenase subunit alpha: benA; benzoate/toluate 1,2-dioxygenase subunit beta: benB; benzoate/toluate 1,2-dioxygenase reductase component: benC.

Other genes on the map:
* P0M04_19950: carboxymuconolactone decarboxylase family protein

Modules complete in this genome:
* Benzene degradation, benzene => catechol (M00548)
* Benzoate degradation, benzoate => catechol / methylbenzoate => methylcatechol (M00551)
* Catechol ortho-cleavage, catechol => 3-oxoadipate (M00568)
* Catechol meta-cleavage, catechol => acetyl-CoA / 4-methylcatechol => propanoyl-CoA (M00569)
